Organism: Neisseria zalophi. Proteins placed by automatic annotation (unreviewed entries).

Sub-pathway: pyridoxal 5'-phosphate from pyridoxine 5'-phosphate
Step 1 of 1: pyridoxal 5'-phosphate synthase (EC 1.4.3.5). Genes: pdxH (D0T92_08905, A0A5J6PWI1)
  pyridoxine 5'-phosphate + O2 = pyridoxal 5'-phosphate + H2O2 [RHEA:15149]
  pyridoxamine 5'-phosphate + O2 + H2O = pyridoxal 5'-phosphate + H2O2 + NH4(+) [RHEA:15817]

Pathway: pyridoxal 5'-phosphate salvage (cofactor metabolism) in Neisseria zalophi.
